Flagellar assembly - Emticicia sp. 21SJ11W-3
KEGG pathway emz02040
Organism: Emticicia sp. 21SJ11W-3 (Prokaryotes > Bacteria > Bacteroidota > Emticicia)
Projected from a reference pathway through KEGG orthologs, so not all of it need apply to this organism.
Class: Cellular Processes > Cell motility

Genes
MB380_11345: RNA polymerase sigma factor RpoD/SigA [K03086]
rpoN (MB380_00605): RNA polymerase factor sigma-54 [K03092]
rpoN (MB380_21675): RNA polymerase factor sigma-54 [K03092]
